Organism: Oryza sativa Japonica Group
Source: PlantRegMap
Method: promoter motif matches that lie in conserved elements or pass the FunTFBS conservation filter

Targets with a functional binding site (FunTFBS) (42):
LOC_Os03g09970, LOC_Os02g45344, LOC_Os02g29200, LOC_Os07g05660, LOC_Os05g44990, LOC_Os01g41220, LOC_Os01g52330, LOC_Os03g01230, LOC_Os01g18110, LOC_Os12g37600, LOC_Os10g40590, LOC_Os12g13010, LOC_Os07g01420, LOC_Os02g06990, LOC_Os04g14450, LOC_Os04g41360, LOC_Os01g03310, LOC_Os05g01580, LOC_Os04g08290, LOC_Os05g04930, LOC_Os05g43590, LOC_Os10g33210, LOC_Os09g17329, LOC_Os05g29790, LOC_Os12g32250,
LOC_Os10g30090, LOC_Os03g50130, LOC_Os05g03590, LOC_Os06g44230, LOC_Os12g39330, LOC_Os06g34430, LOC_Os05g07420, LOC_Os01g74540, LOC_Os09g29370, LOC_Os07g26730, LOC_Os01g62490, LOC_Os07g37270, LOC_Os09g37110, LOC_Os11g13970, LOC_Os11g32700, LOC_Os12g32710, LOC_Os05g02110

Targets with a motif in a conserved element (68):
LOC_Os10g21322, LOC_Os01g72360, LOC_Os04g17980, LOC_Os11g24170, LOC_Os12g27480, LOC_Os01g43550, LOC_Os10g39190, LOC_Os03g01670, LOC_Os01g29280, LOC_Os11g43410, LOC_Os12g13840, LOC_Os01g27620, LOC_Os02g34120, LOC_Os01g14020, LOC_Os11g05240, LOC_Os10g39020, LOC_Os12g13230, LOC_Os02g23823, LOC_Os07g27650, LOC_Os06g33370, LOC_Os06g13090, LOC_Os10g39470, ChrUn.fgenesh.gene.93, LOC_Os05g22680, LOC_Os07g17400,
LOC_Os05g11270, LOC_Os02g36264, LOC_Os08g15296, LOC_Os02g01890, LOC_Os01g33360, LOC_Os03g49310, LOC_Os01g08170, LOC_Os03g55890, LOC_Os02g54830, LOC_Os04g16848, LOC_Os07g35510, LOC_Os02g04530, LOC_Os01g67054, LOC_Os01g36820, LOC_Os08g06360, LOC_Os03g20740, LOC_Os11g01250, LOC_Os03g26930, LOC_Os02g41900, LOC_Os03g32450, LOC_Os04g49490, LOC_Os01g49370, LOC_Os06g18000, LOC_Os03g61310, LOC_Os03g54980,
LOC_Os06g39704, LOC_Os01g27130, LOC_Os02g57410, LOC_Os12g39630, LOC_Os08g32170, LOC_Os07g46780, LOC_Os01g25030, LOC_Os02g02530, LOC_Os07g17170, LOC_Os08g05590, LOC_Os07g11230, LOC_Os03g36120, LOC_Os06g36270, LOC_Os11g10940, LOC_Os08g05500, LOC_Os05g19600, LOC_Os12g40010, LOC_Os03g58420

Regulon: LOC_Os11g29870 targets
Family: WRKY
